AGORA2 Proteus vulgaris ATCC 49132: Heme synthesis
Organism: Proteus vulgaris ATCC 49132
9 reactions and 8 genes.
Reactions are grouped by the subsystem they have in other AGORA2 strains.

1. Ferrochelatase, Cytosol (FCLTc)
   Fe2+ + Protoporphyrin => 2 H+ + Protoheme  (cytoplasm)
   Genes: Proteus_vulgaris_ATCC_49132__.RAST.CDS.1471
   MetaNetX MNXR70157

2. Heme O synthase (HEMEOS), EC 2.5.1.-
   Farnesyl diphosphate + H2O + Protoheme => Heme O + Diphosphate  (cytoplasm)
   Genes: Proteus_vulgaris_ATCC_49132__.RAST.CDS.264
   MetaNetX MNXR83103

3. glutamate-1-semialdehyde aminotransferase (G1SAT), EC 5.4.3.8
   L-Glutamate 1-semialdehyde <=> 5-Amino-4-oxopentanoate  (cytoplasm)
   Genes: Proteus_vulgaris_ATCC_49132__.RAST.CDS.153
   MetaNetX MNXR2422

4. Porphobilinogen Synthase (PPBNGS), EC 4.2.1.24
   2 5-Amino-4-oxopentanoate => 2 H2O + H+ + Porphobilinogen  (cytoplasm)
   Genes: Proteus_vulgaris_ATCC_49132__.RAST.CDS.2421
   Rhea 24067; KEGG R00036; MetaNetX MNXR103095

5. Hydroxymethylbilane Synthase (HMBS), EC 2.5.1.61, 4.3.1.8
   H2O + 4 Porphobilinogen => Hydroxymethylbilane + 4 Ammonium  (cytoplasm)
   Genes: Proteus_vulgaris_ATCC_49132__.RAST.CDS.3565
   Rhea 13188; KEGG R00084; MetaNetX MNXR100658

6. Uroporphyrinogen-Iii Synthase (UPP3S), EC 4.2.1.75
   Hydroxymethylbilane => H2O + Uroporphyrinogen III  (cytoplasm)
   Genes: Proteus_vulgaris_ATCC_49132__.RAST.CDS.3566
   KEGG R03165; MetaNetX MNXR105139

7. Uroporphyrinogen Decarboxylase (Uroporphyrinogen Iii) (UPPDC1), EC 4.1.1.37
   4 H+ + Uroporphyrinogen III => 4 CO2 + Coproporphyrinogen III  (cytoplasm)
   Genes: Proteus_vulgaris_ATCC_49132__.RAST.CDS.1037
   KEGG R03197; MetaNetX MNXR105140

8. Coproporphyrinogen Oxidase (O2 Required) (CPPPGO), EC 1.3.3.3
   Coproporphyrinogen III + 2 H+ + O2 => 2 CO2 + 2 H2O + Protoporphyrinogen IX  (cytoplasm)
   Genes: Proteus_vulgaris_ATCC_49132__.RAST.CDS.1884
   Rhea 18260; KEGG R03220; MetaNetX MNXR96880

9. uroporphyrinogen decarboxylase (uroporphyrinogen I) (UPPDC2b), EC 4.1.1.37
   UroporphyrinogenI + 4 H+ => 4 CO2 + Coproporphyrinogen I  (cytoplasm)
   Genes: Proteus_vulgaris_ATCC_49132__.RAST.CDS.1037
   MetaNetX MNXR5289